Menaquinone biosynthesis in Thermus thermophilus HB8

Class: Quinol/quinone metabolism. Proteins placed by automatic annotation (unreviewed entries).

Sub-pathway: menaquinol from 1,4-dihydroxy-2-naphthoate
Step 2 of 2: demethylmenaquinone methyltransferase (EC 2.1.1.163). Genes: menG (TTHA1854, Q5SH76)
  a 2-demethylmenaquinol + S-adenosyl-L-methionine = a menaquinol + S-adenosyl-L-homocysteine + H(+) [RHEA:42640]

Not placed at a step:
Member: cyclic dehypoxanthinyl futalosine synthase (EC 1.21.98.1). Genes: mqnC (TTHA1092, Q5SJC2)
  dehypoxanthine futalosine + S-adenosyl-L-methionine = cyclic dehypoxanthinylfutalosinate + 5'-deoxyadenosine + L-methionine + H(+) [RHEA:33083]
